A KEGG organism pathway
Organism: Lagopus muta (rock ptarmigan) (Eukaryotes > Animals > Birds > Galliformes)
The steps and any description are KEGG's general ones. This genome's genes are matched to them by orthology.

Interactions and regulation (reference wiring, genes placed by orthology)
- CUBN binds AMN.
- Cyanocobalamin/Methylcobalamin/Cobamide coenzyme binds the complex of CBLIF + CUBN.
- CBLIF binds Cyanocobalamin/Methylcobalamin/Cobamide coenzyme.
- CBLIF dissociates from Cyanocobalamin/Methylcobalamin/Cobamide coenzyme.
- Cyanocobalamin/Methylcobalamin/Cobamide coenzyme binds MMACHC.
- TCN2 binds Cyanocobalamin/Methylcobalamin/Cobamide coenzyme.
- Retinol binds RBP2.

Genes
- LRAT (125692434): lecithin retinol acyltransferase [K00678; EC 2.3.1.135]
- BTD (125696481): biotinidase isoform X1 [K01435; EC 3.5.1.12]
- 125700709: multidrug resistance-associated protein 1 isoform X1 [K05665; EC 7.6.2.3]
- ABCD4 (125694608): lysosomal cobalamin transporter ABCD4 isoform X1 [K05678; EC 7.6.2.8]
- APOA1 (125703708): apolipoprotein A-I [K08757]
- APOA4 (125703735): apolipoprotein A-IV [K08760]
- SCARB1 (125701823): scavenger receptor class B member 1 isoform X1 [K13885]
- 125693380: pancreatic triacylglycerol lipase-like [K14073; EC 3.1.1.3]
- SLC5A6 (125689781): solute carrier family 5 (sodium-dependent multivitamin transporter), member 6 [K14386]
- APOB (125688718): apolipoprotein B-100 [K14462]
- 125703952: putative N-acetylated-alpha-linked acidic dipeptidase isoform X1 [K14592; EC 3.4.17.21]
- SLC19A1 (125696925): solute carrier family 19 (folate transporter), member 1 [K14609]
- SLC19A2 (125684544): solute carrier family 19 (thiamine transporter), member 2/3 [K14610]
- 125697341: solute carrier family 19 (thiamine transporter), member 2/3 [K14610]
- 125697342: solute carrier family 19 (thiamine transporter), member 2/3 [K14610]
- 125691301: solute carrier family 23 (nucleobase transporter), member 1 [K14611]
- SLC23A1 (125700372): solute carrier family 23 (nucleobase transporter), member 1 [K14611]
- SLC46A1 (125703124): MFS transporter, PCFT/HCP family, solute carrier family 46 (folate transporter), member 1 [K14613]
- CBLIF (125694633): gastric intrinsic factor [K14615]
- CUBN (125696155): cubilin isoform X1 [K14616]
- LMBRD1 (125689435): LMBR1 domain-containing protein 1 [K14617]
- MMACHC (125693291): cyanocobalamin reductase / alkylcobalamin dealkylase isoform X1 [K14618; EC 1.16.1.6, 2.5.1.151]
- TCN2 (125701803): transcobalamin-2 [K14619]
- SLC52A3 (125701130): riboflavin transporter 2 [K14620]
- PLB1 (125689005): phospholipase B1, membrane-associated [K14621; EC 3.1.1.4, 3.1.1.5]
- RBP2 (125697335): retinol binding protein 2 [K14622]
- AMN (125695253): protein amnionless [K18259]

This pathway is Vitamin digestion and absorption - Lagopus muta (rock ptarmigan).
KEGG pathway lmut04977
Class: Organismal Systems > Digestive system
